Pathway: alpha-Linolenic acid metabolism - Skermanella cutis
KEGG pathway skt00592
Organism: Skermanella cutis (Prokaryotes > Bacteria > Alphaproteobacteria > Skermanella)
The steps and any description are KEGG's general ones. This genome's genes are matched to them by orthology.
Class: Metabolism > Lipid metabolism

Reactions:
3-Oxo-OPC8-CoA => OPC6-CoA. OPC6-CoA + Acetyl-CoA <=> CoA + 3-Oxo-OPC8-CoA (R07891, EC 2.3.1.16). Catalysed by acetyl-CoA acyltransferase: IGS68_03430.
3-Oxo-OPC6-CoA => OPC4-CoA. OPC4-CoA + Acetyl-CoA <=> CoA + 3-Oxo-OPC6-CoA (R07895, EC 2.3.1.16). Catalysed by acetyl-CoA acyltransferase: IGS68_03430.
3-Oxo-OPC4-CoA => (+)-7-Isojasmonic acid CoA. (+)-7-Isojasmonic acid CoA + Acetyl-CoA <=> CoA + 3-Oxo-OPC4-CoA (R07899, EC 2.3.1.16). Catalysed by acetyl-CoA acyltransferase: IGS68_03430.
